Organism: Streptomyces cupreus. Proteins placed by automatic annotation (unreviewed entries).

Sub-pathway: GMP from XMP (L-Gln route)
Step 1 of 1: GMP synthase (glutamine-hydrolyzing) (EC 6.3.5.2). Genes: guaA (H4N64_06880, A0A7X1IZD3)
  XMP + L-glutamine + ATP + H2O = GMP + L-glutamate + AMP + diphosphate + 2 H(+) [RHEA:11680]

Pathway: GMP biosynthesis (purine metabolism) in Streptomyces cupreus.
